One subsystem of EMBL GEMs Loktanella litorea DSM 29433, a genome-scale metabolic model of Loktanella litorea DSM 29433: 59 reactions and 31 genes.
The model file names no subsystems; reactions are grouped by the subsystem or pathway that their identifiers have in BiGG, VMH, KEGG or MetaCyc, so a group may be only a fragment of its pathway.

- Butanoyl-CoA + FAD <-> Crotonoyl-CoA + FADH2 in the cytosol. Acyl-CoA dehydrogenase (butanoyl-CoA) (EC 1.3.99.3), encoded by WP_090205861.1 or WP_090206793.1 or WP_090209899.1.
- (S)-3-Hydroxybutanoyl-CoA <-> Crotonoyl-CoA + H2O in the cytosol. 3-hydroxyacyl-CoA dehydratase (3-hydroxybutanoyl-CoA) (EC 4.2.1.55), encoded by WP_090205364.1 or WP_090208018.1.
- FAD + Hexanoyl-CoA (n-C6:0CoA) <-> FADH2 + Trans-Hex-2-enoyl-CoA in the cytosol. Acyl-CoA dehydrogenase (hexanoyl-CoA) (EC 1.3.99.3), encoded by WP_090205861.1 or WP_090206793.1 or WP_090209899.1.
- (S)-3-Hydroxyhexanoyl-CoA <-> H2O + Trans-Hex-2-enoyl-CoA in the cytosol. 3-hydroxyacyl-CoA dehydratase (3-hydroxyhexanoyl-CoA) (EC 4.2.1.74), encoded by WP_090205364.1 or WP_090208018.1.
- FAD + Octanoyl-CoA (n-C8:0CoA) <-> FADH2 + Trans-Oct-2-enoyl-CoA in the cytosol. Acyl-CoA dehydrogenase (octanoyl-CoA) (EC 1.3.99.3), encoded by WP_090205861.1 or WP_090206793.1 or WP_090209899.1.
- (S)-3-Hydroxyoctanoyl-CoA <-> H2O + Trans-Oct-2-enoyl-CoA in the cytosol. 3-hydroxyacyl-CoA dehydratase (3-hydroxyoctanoyl-CoA) (EC 4.2.1.74), encoded by WP_090205364.1 or WP_090208018.1.
- Dodecanoyl-CoA (n-C12:0CoA) + FAD -> Trans-Dodec-2-enoyl-CoA + FADH2 in the cytosol. Acyl-CoA dehydrogenase (dodecanoyl-CoA) (EC 1.3.99.3), encoded by WP_090205861.1 or WP_090206793.1 or WP_090209899.1.
- (S)-3-Hydroxydodecanoyl-CoA <-> Trans-Dodec-2-enoyl-CoA + H2O in the cytosol. 3-hydroxyacyl-CoA dehydratase (3-hydroxydodecanoyl-CoA) (EC 4.2.1.74), encoded by WP_090205364.1 or WP_090208018.1.
- FAD + Tetradecanoyl-CoA (n-C14:0CoA) <-> FADH2 + Trans-Tetradec-2-enoyl-CoA in the cytosol. Acyl-CoA dehydrogenase (tetradecanoyl-CoA) (EC 1.3.99.3), encoded by WP_090205861.1 or WP_090206793.1 or WP_090209899.1.
- Tetradecenoyl-CoA (n-C14:1CoA) <-> Trans-Tetradec-2-enoyl-CoA in the cytosol. 3-cis-2-trans-enoyl-CoA isomerase (EC 5.3.3.8), encoded by WP_090205364.1 or WP_090205465.1.
- (S)-3-Hydroxytetradecanoyl-CoA <-> H2O + Trans-Tetradec-2-enoyl-CoA in the cytosol. 3-hydroxyacyl-CoA dehydratase (3-hydroxytetradecanoyl-CoA) (EC 4.2.1.74), encoded by WP_090205364.1 or WP_090208018.1.
- FAD + Stearoyl-CoA (n-C18:0CoA) <-> FADH2 + Trans-Octadec-2-enoyl-CoA in the cytosol. Acyl-CoA dehydrogenase (octadecanoyl-CoA), encoded by WP_090205861.1 or WP_090206793.1 or WP_090209899.1.
- Octadecenoyl-CoA (n-C18:1CoA) <-> Trans-Octadec-2-enoyl-CoA in the cytosol. 3-cis-2-trans-enoyl-CoA isomerase (EC 5.3.3.8), encoded by WP_090205364.1 or WP_090205465.1.
- (S)-3-Hydroxyoctadecanoyl-CoA <-> H2O + Trans-Octadec-2-enoyl-CoA in the cytosol. 3-hydroxyacyl-CoA dehydratase (3-hydroxyoctadecanoyl-CoA) (EC 4.2.1.134), encoded by WP_090205364.1.
- Hexadecenoyl-CoA (n-C16:1CoA) <-> Trans-Hexadec-2-enoyl-CoA in the cytosol. 3-cis-2-trans-enoyl-CoA isomerase (EC 5.3.3.8), encoded by WP_090205364.1 or WP_090205465.1.
- FAD + Palmitoyl-CoA (n-C16:0CoA) <-> FADH2 + Trans-Hexadec-2-enoyl-CoA in the cytosol. Acyl-CoA dehydrogenase (hexadecanoyl-CoA) (EC 1.3.99.3), encoded by WP_090205861.1 or WP_090206793.1 or WP_090209899.1.
- (S)-3-Hydroxyhexadecanoyl-CoA <-> H2O + Trans-Hexadec-2-enoyl-CoA in the cytosol. 3-hydroxyacyl-CoA dehydratase (3-hydroxyhexadecanoyl-CoA) (EC 4.2.1.74), encoded by WP_090205364.1 or WP_090208018.1.
- 2 Acetyl-CoA <-> Acetoacetyl-CoA + CoA in the cytosol. Acetyl-CoA C-acetyltransferase (EC 2.3.1.9), encoded by WP_090206800.1 or WP_090209628.1 or WP_090210553.1.
- Acetoacetyl-CoA + H+ + NADH <-> (S)-3-Hydroxybutanoyl-CoA + NAD+ in the cytosol. 3-hydroxyacyl-CoA dehydrogenase (acetoacetyl-CoA) (EC 1.1.1.35), encoded by WP_090203571.1 or WP_090209322.1.
- (S)-3-Hydroxybutanoyl-CoA + NAD+ -> Acetoacetyl-CoA + H+ + NADH in the cytosol. 3-hydroxyacyl-CoA dehydrogenase (acetoacetyl-CoA) (EC 1.1.1.35), encoded by WP_090204859.1 or WP_090205465.1.
- Acetoacetyl-CoA + CoA -> 2 Acetyl-CoA in the cytosol. 3-ketoacyl-CoA thiolase (EC 2.3.1.9), encoded by WP_090209727.1.
- Acetyl-CoA + Butanoyl-CoA <-> 3-Oxohexanoyl-CoA + CoA in the cytosol. Acetyl-CoA C-acyltransferase (butanoyl-CoA) (r) (EC 2.3.1.9), encoded by WP_090206800.1 or WP_090210553.1.
- 3-Oxohexanoyl-CoA + H+ + NADH <-> (S)-3-Hydroxyhexanoyl-CoA + NAD+ in the cytosol. 3-hydroxyacyl-CoA dehydrogenase (3-oxohexanoyl-CoA) (EC 1.1.1.35), encoded by WP_090203571.1 or WP_090209322.1.
- (S)-3-Hydroxyhexanoyl-CoA + NAD+ -> 3-Oxohexanoyl-CoA + H+ + NADH in the cytosol. 3-hydroxyacyl-CoA dehydrogenase (3-oxohexanoyl-CoA) (EC 1.1.1.35), encoded by WP_090204859.1 or WP_090205465.1.
- Acetyl-CoA + Hexanoyl-CoA (n-C6:0CoA) <-> 3-Oxooctanoyl-CoA + CoA in the cytosol. Acetyl-CoA C-acyltransferase (hexanoyl-CoA) (r) (EC 2.3.1.9), encoded by WP_090206800.1.
- 3-Oxooctanoyl-CoA + H+ + NADH <-> (S)-3-Hydroxyoctanoyl-CoA + NAD+ in the cytosol. 3-hydroxyacyl-CoA dehydrogenase (3-oxooctanoyl-CoA) (EC 1.1.1.35), encoded by WP_090203571.1 or WP_090209322.1.
- (S)-3-Hydroxyoctanoyl-CoA + NAD+ -> 3-Oxooctanoyl-CoA + H+ + NADH in the cytosol. 3-hydroxyacyl-CoA dehydrogenase (3-oxooctanoyl-CoA) (EC 1.1.1.35), encoded by WP_090204859.1 or WP_090205465.1.
- Acetyl-CoA + Octanoyl-CoA (n-C8:0CoA) <-> 3-Oxodecanoyl-CoA + CoA in the cytosol. Acetyl-CoA C-acyltransferase (octanoyl-CoA) (r) (EC 2.3.1.9), encoded by WP_090206800.1.
- 3-Oxodecanoyl-CoA + H+ + NADH <-> (S)-3-Hydroxydecanoyl-CoA + NAD+ in the cytosol. 3-hydroxyacyl-CoA dehydrogenase (3-oxodecanoyl-CoA) (EC 1.1.1.35), encoded by WP_090203571.1 or WP_090209322.1.
- (S)-3-Hydroxydecanoyl-CoA <-> Trans-Dec-2-enoyl-CoA + H2O in the cytosol. 3-hydroxyacyl-CoA dehydratase (3-hydroxydecanoyl-CoA) (EC 4.2.1.74), encoded by WP_090205364.1 or WP_090208018.1.
- Decanoyl-CoA (n-C10:0CoA) + FAD <-> Trans-Dec-2-enoyl-CoA + FADH2 in the cytosol. Acyl-CoA dehydrogenase (decanoyl-CoA) (EC 1.3.99.3), encoded by WP_090205861.1 or WP_090206793.1 or WP_090209899.1.
- (S)-3-Hydroxydecanoyl-CoA + NAD+ -> 3-Oxodecanoyl-CoA + H+ + NADH in the cytosol. 3-hydroxyacyl-CoA dehydrogenase (3-oxodecanoyl-CoA) (EC 1.1.1.35), encoded by WP_090204859.1 or WP_090205465.1.
- Acetyl-CoA + Dodecanoyl-CoA (n-C12:0CoA) <-> 3-Oxotetradecanoyl-CoA + CoA in the cytosol. Acetyl-CoA C-acyltransferase (dodecanoyl-CoA) (r) (EC 2.3.1.9), encoded by WP_090206800.1.
- 3-Oxotetradecanoyl-CoA + H+ + NADH <-> (S)-3-Hydroxytetradecanoyl-CoA + NAD+ in the cytosol. 3-hydroxyacyl-CoA dehydrogenase (3-oxotetradecanoyl-CoA) (EC 1.1.1.35), encoded by WP_090203571.1 or WP_090209322.1.
- (S)-3-Hydroxytetradecanoyl-CoA + NAD+ -> 3-Oxotetradecanoyl-CoA + H+ + NADH in the cytosol. 3-hydroxyacyl-CoA dehydrogenase (3-oxotetradecanoyl-CoA) (EC 1.1.1.35), encoded by WP_090204859.1 or WP_090205465.1.
- Acetyl-CoA + Tetradecanoyl-CoA (n-C14:0CoA) <-> 3-Oxohexadecanoyl-CoA + CoA in the cytosol. Acetyl-CoA C-acyltransferase (tetradecanoyl-CoA) (r) (EC 2.3.1.9), encoded by WP_090206800.1.
- 3-Oxohexadecanoyl-CoA + H+ + NADH <-> (S)-3-Hydroxyhexadecanoyl-CoA + NAD+ in the cytosol. 3-hydroxyacyl-CoA dehydrogenase (3-oxohexadecanoyl-CoA) (EC 1.1.1.35), encoded by WP_090203571.1 or WP_090209322.1.
- (S)-3-Hydroxyhexadecanoyl-CoA + NAD+ -> 3-Oxohexadecanoyl-CoA + H+ + NADH in the cytosol. 3-hydroxyacyl-CoA dehydrogenase (3-oxohexadecanoyl-CoA) (EC 1.1.1.35), encoded by WP_090204859.1 or WP_090205465.1.
- 3-Oxooctadecanoyl-CoA + CoA <-> Acetyl-CoA + Palmitoyl-CoA (n-C16:0CoA) in the cytosol. Acetyl-CoA acyltransferase (hexadecanoyl-CoA), (r), encoded by WP_090206800.1.
- Acetyl-CoA + ATP + Bicarbonate -> ADP + H+ + Malonyl-CoA + Phosphate in the cytosol. Acetyl-CoA carboxylase (EC 6.4.1.2), encoded by WP_090202704.1 and WP_090204009.1 and WP_090207474.1 and WP_090210502.1.
- Acyl carrier protein + Malonyl-CoA <-> CoA + Malonyl-[acyl-carrier protein] in the cytosol. Malonyl-CoA-ACP transacylase (EC 2.3.1.86), encoded by WP_090204619.1 or (WP_090204619.1 and WP_090204624.1).
- Acetoacetyl-ACP + 14 H+ + 4 Malonyl-[acyl-carrier protein] + 10 NADPH -> 4 Acyl carrier protein + 4 CO2 + Dodecanoyl-ACP (n-C12:0ACP) + 5 H2O + 10 NADP+ in the cytosol. Fatty acid biosynthesis (n-C12:0), encoded by (WP_090203449.1 and WP_090203451.1 and WP_090203454.1 and WP_090204621.1) or (WP_090203449.1 and WP_090203451.1 and WP_090204621.1 and WP_090205067.1) or (WP_090203449.1 and WP_090203454.1 and WP_090204621.1 and WP_090204629.1) or (WP_090203449.1 and WP_090204621.1 and WP_090204629.1 and WP_090205067.1).
- Acyl carrier protein + Acetyl-CoA <-> Acetyl-ACP + CoA in the cytosol. Acetyl-CoA ACP transacylase (EC 2.3.1.86), encoded by WP_090203451.1 or WP_090204629.1 or WP_090204840.1 or (WP_090204624.1 and WP_090204840.1).
- Acetyl-ACP + H+ + Malonyl-[acyl-carrier protein] -> Acyl carrier protein + Acetoacetyl-ACP + CO2 in the cytosol. Beta-ketoacyl-ACP synthase (EC 2.3.1.86), encoded by WP_090203451.1 or WP_090204629.1 or WP_090204840.1 or WP_090204991.1 or WP_090206965.1 or (WP_090204840.1 and WP_090204991.1).
- Acetoacetyl-ACP + 17 H+ + 5 Malonyl-[acyl-carrier protein] + 12 NADPH -> 5 Acyl carrier protein + 5 CO2 + 6 H2O + Myristoyl-ACP (n-C14:0ACP) + 12 NADP+ in the cytosol. Fatty acid biosynthesis (n-C14:0), encoded by (WP_090203449.1 and WP_090203451.1 and WP_090203454.1 and WP_090204621.1) or (WP_090203449.1 and WP_090203451.1 and WP_090204621.1 and WP_090205067.1) or (WP_090203449.1 and WP_090203454.1 and WP_090204621.1 and WP_090204629.1) or (WP_090203449.1 and WP_090204621.1 and WP_090204629.1 and WP_090205067.1).
- Acetoacetyl-ACP + 16 H+ + 5 Malonyl-[acyl-carrier protein] + 11 NADPH -> 5 Acyl carrier protein + 5 CO2 + 6 H2O + 11 NADP+ + Cis-tetradec-7-enoyl-[acyl-carrier protein] (n-C14:1) in the cytosol. Fatty acid biosynthesis (n-C14:1), encoded by WP_090203449.1 and WP_090203451.1 and WP_090203454.1 and WP_090204621.1 and WP_090205067.1.
- Acetoacetyl-ACP + 20 H+ + 6 Malonyl-[acyl-carrier protein] + 14 NADPH -> 6 Acyl carrier protein + 6 CO2 + 7 H2O + 14 NADP+ + Palmitoyl-ACP (n-C16:0ACP) in the cytosol. Fatty acid biosynthesis (n-C16:0), encoded by (WP_090203449.1 and WP_090203451.1 and WP_090203454.1 and WP_090204621.1) or (WP_090203449.1 and WP_090203451.1 and WP_090204621.1 and WP_090205067.1) or (WP_090203449.1 and WP_090203454.1 and WP_090204621.1 and WP_090204629.1) or (WP_090203449.1 and WP_090204621.1 and WP_090204629.1 and WP_090205067.1).
- Acetoacetyl-ACP + 19 H+ + 6 Malonyl-[acyl-carrier protein] + 13 NADPH -> 6 Acyl carrier protein + 6 CO2 + 7 H2O + Cis-hexadec-9-enoyl-[acyl-carrier protein] (n-C16:1) + 13 NADP+ in the cytosol. Fatty acid biosynthesis (n-C16:1), encoded by WP_090203449.1 and WP_090203451.1 and WP_090203454.1 and WP_090204621.1 and WP_090205067.1.
- Acetoacetyl-ACP + 22 H+ + 7 Malonyl-[acyl-carrier protein] + 15 NADPH -> 7 Acyl carrier protein + 7 CO2 + 8 H2O + 15 NADP+ + Cis-octadec-11-enoyl-[acyl-carrier protein] (n-C18:1) in the cytosol. Fatty acid biosynthesis (n-C18:1), encoded by WP_090203449.1 and WP_090203451.1 and WP_090203454.1 and WP_090204621.1 and WP_090204629.1 and WP_090205067.1.
- Dodecanoyl-ACP (n-C12:0ACP) + 2 H+ + Malonyl-[acyl-carrier protein] + NADPH -> (R)-3-Hydroxytetradecanoyl-[acyl-carrier protein] + Acyl carrier protein + CO2 + NADP+ in the cytosol. 3-hydroxy-myristoyl-ACP synthesis, encoded by (WP_090203451.1 and WP_090204621.1) or (WP_090204621.1 and WP_090204629.1) or (WP_090204840.1 and WP_090204991.1 and WP_090209550.1) or (WP_090204840.1 and WP_090204991.1 and WP_090210551.1).
- Acetyl-CoA + H+ + Malonyl-[acyl-carrier protein] -> Acetoacetyl-ACP + CO2 + CoA in the cytosol. Beta-ketoacyl-ACP synthase (2) (EC 2.3.1.180), encoded by WP_090204629.1 or WP_090204840.1 or (WP_090204840.1 and WP_090204991.1).
- H+ + Malonyl-[acyl-carrier protein] -> Acetyl-ACP + CO2 in the cytosol. Malonyl-ACP decarboxylase (EC 4.1.1.87), encoded by WP_090203451.1 or WP_090204629.1 or WP_090204840.1 or WP_090204991.1.
- 3-Oxododecanoyl-CoA + CoA -> Acetyl-CoA + Decanoyl-CoA (n-C10:0CoA) in the cytosol. Acetyl-CoA C-acyltransferase (decanoyl-CoA) (r) (EC 2.3.1.9), encoded by WP_090206800.1.
- H2O + 0.02 CDPdiacylglycerol (E coli) -> CMP + 2 H+ + 0.02 Phosphatidate (E.coli) in the cytosol. CDP-Diacylglycerol pyrophostatase (Ecoli), no gene assigned.
- CTP + H+ + 0.02 Phosphatidate (E.coli) <-> Diphosphate + 0.02 CDPdiacylglycerol (E coli) in the cytosol. CDP-Diacylglycerol synthetase (Ecoli), encoded by WP_090205053.1.
- 3-Oxododecanoyl-CoA + H+ + NADH <-> (S)-3-Hydroxydodecanoyl-CoA + NAD+ in the cytosol. 3-hydroxyacyl-CoA dehydrogenase (3-oxododecanoyl-CoA) (EC 1.1.1.35), encoded by WP_090203571.1 or WP_090209322.1.
- (S)-3-Hydroxydodecanoyl-CoA + NAD+ -> 3-Oxododecanoyl-CoA + H+ + NADH in the cytosol. 3-hydroxyacyl-CoA dehydrogenase (3-oxododecanoyl-CoA) (EC 1.1.1.35), encoded by WP_090204859.1 or WP_090205465.1.
- 3-Oxooctadecanoyl-CoA + H+ + NADH <-> (S)-3-Hydroxyoctadecanoyl-CoA + NAD+ in the cytosol. 3-hydroxyacyl-CoA dehydrogenase (3-oxooctadecanoyl-CoA), peroxisomal (EC 1.1.1.35), encoded by WP_090203571.1 or WP_090209322.1.
- (S)-3-Hydroxyoctadecanoyl-CoA + NAD+ -> 3-Oxooctadecanoyl-CoA + H+ + NADH in the cytosol. 3-hydroxyacyl-CoA dehydrogenase (3-oxooctadecanoyl-CoA) (EC 1.1.1.35), encoded by WP_090205465.1.

Subsystem: Membrane Lipid Metabolism